Ribosome biogenesis in eukaryotes - Pecten maximus (king scallop)
KEGG pathway pmax03008
Organism: Pecten maximus (king scallop) (Eukaryotes > Animals > other Protostomes > Mollusks)
Projected from a reference pathway through KEGG orthologs, so not all of it need apply to this organism.
Class: Genetic Information Processing > Translation

Genes:
  117324908: ribonucleases P/MRP protein subunit POP1-like [K01164; EC 3.1.26.5]
  117319601: small subunit ribosomal RNA [K01979]
  117319805: small subunit ribosomal RNA [K01979]
  117319812: small subunit ribosomal RNA [K01979]
  117321314: small subunit ribosomal RNA [K01979]
  117321355: small subunit ribosomal RNA [K01979]
  117321393: small subunit ribosomal RNA [K01979]
  117321410: small subunit ribosomal RNA [K01979]
  117319047: large subunit 5S ribosomal RNA [K01981]
  117321320: large subunit ribosomal RNA [K01982]
  117320032: large subunit 5.8S ribosomal RNA [K01986]
  117320549: 5.8S ribosomal RNA [K01986]
  117321093: 5.8S ribosomal RNA [K01986]
  117321325: 5.8S ribosomal RNA [K01986]
  117321391: 5.8S ribosomal RNA [K01986]
  117337455: casein kinase II subunit alpha [K03097; EC 2.7.11.1]
  117321986: casein kinase II subunit beta [K03115]
  117318342: eukaryotic translation initiation factor 6 [K03264]
  117337921: eukaryotic translation initiation factor 6 [K03264]
  117323994: ribonuclease P/MRP protein subunit POP5-like [K03537; EC 3.1.26.5]
  117337474: ribonuclease P protein subunit p29-like isoform X1 [K03538; EC 3.1.26.5]
  117339855: ribonuclease P protein subunit p30-like [K03539; EC 3.1.26.5]
  117319725: LOW QUALITY PROTEIN: ribonuclease 3-like [K03685; EC 3.1.26.3]
  117322506: nucleolar GTP-binding protein 1-like [K06943]
  117325429: serine/threonine-protein kinase RIO1-like [K07178; EC 2.7.11.1]
  117334182: serine/threonine-protein kinase RIO2-like isoform X1 [K07179; EC 2.7.11.1]
  117316667: 60S ribosomal export protein NMD3-like [K07562]
  117332630: GTP-binding nuclear protein Ran [K07936]
  117333007: GTP-binding nuclear protein ran-1-like [K07936]
  117325494: RNA 3'-terminal phosphate cyclase-like protein [K11108]
  117322918: H/ACA ribonucleoprotein complex subunit 1-like [K11128]
  117339487: H/ACA ribonucleoprotein complex subunit 2-like protein [K11129]
  117341716: H/ACA ribonucleoprotein complex subunit DKC1-like [K11131; EC 5.4.99.-]
  117337497: RNA-binding protein NOB1-like [K11883]
  117344527: 5'-3' exoribonuclease 1-like isoform X1 [K12618; EC 3.1.13.-]
  117323981: 5'-3' exoribonuclease 2-like [K12619; EC 3.1.13.-]
  117329327: NHP2-like protein 1 [K12845]
  117335040: oligoribonuclease, mitochondrial-like [K13288; EC 3.1.-.-]
  117322921: nuclear RNA export factor 1-like [K14284]
  117323986: exportin-1-like [K14290]
  117340158: small nucleolar RNA U3 [K14483]
  117343035: small nucleolar RNA U3 [K14483]
  117343036: small nucleolar RNA U3 [K14483]
  117335999: RNA cytidine acetyltransferase-like isoform X1 [K14521; EC 2.3.1.-]
  117320892: ribonuclease P protein subunit p38-like [K14523; EC 3.1.26.5]
  117342177: ribonuclease P protein subunit p38-like isoform X1 [K14523; EC 3.1.26.5]
  117343692: ribonuclease P protein subunit p25-like protein [K14525; EC 3.1.26.5]
  117323842: ribonuclease P protein subunit p20-like [K14527; EC 3.1.26.5]
  117338560: ribonuclease P protein subunit p40-like [K14530; EC 3.1.26.5]
  117335223: elongation factor-like GTPase 1 isoform X1 [K14536; EC 3.6.5.-]
  117325904: nucleolar GTP-binding protein 2-like [K14537]
  117331367: guanine nucleotide-binding protein-like 3 homolog [K14538]
  117321103: large subunit GTPase 1 homolog [K14539; EC 3.6.1.-]
  117345198: large subunit GTPase 1 homolog [K14539; EC 3.6.1.-]
  117334692: nucleolar protein 6-like [K14544]
  117319929: putative ribosomal RNA-processing protein 7 homolog B [K14545]
  117325228: ribosomal RNA-processing protein 7 homolog A-like [K14545]
  117323170: WD repeat-containing protein 43-like [K14546]
  117338343: U3 small nucleolar RNA-associated protein 4 homolog [K14548]
  117334625: U3 small nucleolar RNA-associated protein 15 homolog isoform X1 [K14549]
  117324972: HEAT repeat-containing protein 1-like isoform X1 [K14550]
  117343239: WD repeat-containing protein 75-like [K14552]
  117321298: uncharacterized protein LOC117321298 [K14553]
  117329894: U3 small nucleolar RNA-associated protein 18 homolog [K14553]
  117318364: WD repeat-containing protein 36-like [K14554]
  117325153: WD repeat-containing protein 36-like [K14554]
  117331343: transducin beta-like protein 3 [K14555]
  117328487: WD repeat-containing protein 3-like [K14556]
  117322465: U3 small nucleolar RNA-associated protein 6 homolog [K14557]
  117328937: LOW QUALITY PROTEIN: periodic tryptophan protein 2 homolog [K14558]
  117334715: U3 small nucleolar ribonucleoprotein protein MPP10-like [K14559]
  117316920: U3 small nucleolar ribonucleoprotein protein IMP3-like [K14560]
  117330574: U3 small nucleolar ribonucleoprotein protein IMP4-like [K14561]
  117340909: rRNA 2'-O-methyltransferase fibrillarin-like [K14563; EC 2.1.1.-]
  117338759: LOW QUALITY PROTEIN: nucleolar protein 56-like [K14564]
  117317631: nucleolar protein 58-like [K14565]
  117324183: rRNA-processing protein FCF1 homolog [K14566]
  117333428: ribosomal RNA small subunit methyltransferase NEP1-like [K14568; EC 2.1.1.260]
  117340336: ribosome biogenesis protein BMS1 homolog [K14569]
  117325090: RNA exonuclease 1 homolog [K14570; EC 3.1.-.-]
  117325242: RNA exonuclease 5-like [K14570; EC 3.1.-.-]
  117323344: nuclear valosin-containing protein-like isoform X1 [K14571]
  117326709: midasin-like [K14572]
  117326789: RNA-binding protein 28-like isoform X1 [K14573]
  117333558: ribosome maturation protein SBDS-like [K14574]
  117328673: ATPase family protein 2 homolog isoform X1 [K14575]
  117334963: adenylate kinase isoenzyme 6-like isoform X1 [K18532; EC 2.7.4.3]
